Organism: Amborella trichopoda
Source: MapMan bin assignment (PLAZA 5.0)

Scopoletin 8-hydroxylase (1):
ATR0661G427

MapMan bin: Nutrient uptake > metal homeostasis > iron > chelation-based strategy uptake > iron-mobilizing coumarin biosynthesis
Identifier: 25.4.2.2.3
Parent bin: Nutrient uptake > metal homeostasis > iron > chelation-based strategy uptake
Child terms with annotated genes: Nutrient uptake > metal homeostasis > iron > chelation-based strategy uptake > iron-mobilizing coumarin biosynthesis > scopoletin 8-hydroxylase (1)
